Organism: Microcella putealis. Proteins placed by automatic annotation (unreviewed entries).

Sub-pathway: N-formimidoyl-L-glutamate from L-histidine
Step 1 of 3: histidine ammonia-lyase (EC 4.3.1.3). Genes: EV141_1926 (A0A4Q7LQN3)
  L-histidine = trans-urocanate + NH4(+) [RHEA:21232]
Step 2 of 3: urocanate hydratase (EC 4.2.1.49). Genes: hutU (EV141_1927, A0A4Q7LQF2)
  4-imidazolone-5-propanoate = trans-urocanate + H2O [RHEA:13101]
Step 3 of 3: imidazolonepropionase (EC 3.5.2.7). Genes: hutI (EV141_1929, A0A4Q7LP41)
  4-imidazolone-5-propanoate + H2O = N-formimidoyl-L-glutamate [RHEA:23660]

Pathway: L-histidine degradation into L-glutamate (amino-acid degradation) in Microcella putealis.
